L-lysine biosynthesis via DAP pathway in Lujinxingia litoralis

Class: Amino-acid biosynthesis. Proteins placed by automatic annotation (unreviewed entries).

Sub-pathway: (S)-tetrahydrodipicolinate from L-aspartate
Step 1 of 4: aspartate kinase (EC 2.7.2.4). Genes: DL240_07830 (A0A328CAA6)
  L-aspartate + ATP = 4-phospho-L-aspartate + ADP [RHEA:23776]
Step 2 of 4: aspartate-semialdehyde dehydrogenase (EC 1.2.1.11). Genes: asd (DL240_10375, A0A328C777)
  L-aspartate 4-semialdehyde + phosphate + NADP(+) = 4-phospho-L-aspartate + NADPH + H(+) [RHEA:24284]
Step 3 of 4: 4-hydroxy-tetrahydrodipicolinate synthase (EC 4.3.3.7). Genes: dapA (DL240_08735, A0A328CBR5)
  L-aspartate 4-semialdehyde + pyruvate = (2S,4S)-4-hydroxy-2,3,4,5-tetrahydrodipicolinate + H2O + H(+) [RHEA:34171]
Step 4 of 4: 4-hydroxy-tetrahydrodipicolinate reductase (EC 1.17.1.8). Genes: dapB (DL240_08730, A0A328C6T0)
  (S)-2,3,4,5-tetrahydrodipicolinate + NADP(+) + H2O = (2S,4S)-4-hydroxy-2,3,4,5-tetrahydrodipicolinate + NADPH + H(+) [RHEA:35331]
  (S)-2,3,4,5-tetrahydrodipicolinate + NAD(+) + H2O = (2S,4S)-4-hydroxy-2,3,4,5-tetrahydrodipicolinate + NADH + H(+) [RHEA:35323]

Sub-pathway: DL-2,6-diaminopimelate from LL-2,6-diaminopimelate
Step 1 of 1: diaminopimelate epimerase (EC 5.1.1.7). Genes: dapF (DL240_05390, A0A328C9C7)
  (2S,6S)-2,6-diaminopimelate = meso-2,6-diaminopimelate [RHEA:15393]

Not placed at a step:
Other members. Genes: DL240_15025 (A0A328C6I4)
